Aromatic Acid Breakdown in Streptomyces bingchenggensis BCW 1
Subsystem of EMBL GEMs Streptomyces bingchenggensis BCW 1, a genome-scale metabolic model of Streptomyces bingchenggensis BCW 1. It holds 3 reactions and 4 genes.
The model file names no subsystems; reactions are grouped by the subsystem or pathway that their identifiers have in BiGG, VMH, KEGG or MetaCyc, so a group may be only a fragment of its pathway.

reaction | equation | compartment | EC | gene rule | PMID
3HOXPACt2pp: HPA permease | H+ [periplasm] + 3 Hydroxyphenylacetic acid [periplasm] → H+ [cytosol] + 3 Hydroxyphenylacetic acid [cytosol] | several | - | WP_014173054.1 or WP_014173345.1 or WP_014175510.1 | -
3HPAOX: HPA monooxygenase | H+ + Nicotinamide adenine dinucleotide - reduced + O2 + 3 Hydroxyphenylacetic acid → H2O + Nicotinamide adenine dinucleotide + 3-4-Dihydroxyphenylacetate | cytosol | 1.14.14.9 | - | -
PACt1: Phenylacetic acid transport via outer membrane porin | Phenylacetic acid [extracellular space] ⇌ Phenylacetic acid [periplasm] | several | - | WP_014179278.1 | -

Genes: WP_014173054.1, WP_014173345.1, WP_014175510.1, WP_014179278.1